# Aminobenzoate degradation - Desulfohalobium retbaense
KEGG pathway drt00627
Organism: Desulfohalobium retbaense (Prokaryotes > Bacteria > Thermodesulfobacteriota > Desulfohalobium)
Genes are placed on KEGG's reference pathway by orthology. The organism may not use every step.
Class: Metabolism > Xenobiotics biodegradation and metabolism

Reactions:
* Benzoyl phosphate => Benzoate. Benzoyl phosphate + H2O <=> Benzoate + Orthophosphate (R01421, EC 3.6.1.7). Catalysed by acylphosphatase: Dret_1283.
* Phenol => 4-Hydroxybenzoate. 4-Hydroxybenzoate <=> Phenol + CO2 (R01238, EC 4.1.1.61). Catalysed by flavin prenyltransferase: Dret_0779.
